Organism: Arabidopsis thaliana
Source: MapMan bin assignment (PLAZA 5.0)

Genes assigned to this bin (1):
- CYP703A2 (cytochrome P450, family 703, subfamily A, polypeptide 2)

MapMan bin: Cell wall organisation > sporopollenin > biosynthesis > medium-chain fatty acid hydroxylase (DEX2)
Identifier: 21.8.1.7
Parent bin: Cell wall organisation > sporopollenin > biosynthesis
